Pathway: Fatty acid biosynthesis - Ferrimonas lipolytica
KEGG pathway fes00061
Organism: Ferrimonas lipolytica (Prokaryotes > Bacteria > other Gammaproteobacteria > Ferrimonas)
The steps and any description are KEGG's general ones. This genome's genes are matched to them by orthology.
Class: Metabolism > Lipid metabolism

## Fatty acid biosynthesis, elongation (module M00083, complete in this genome)
1) Acetyl-[acyl-carrier protein] + Malonyl-[acyl-carrier protein] => Acetoacetyl-[acp]. Acetyl-[acyl-carrier protein] + Malonyl-[acyl-carrier protein] <=> Acetoacetyl-[acp] + CO2 + Acyl-carrier protein (R04355, EC 2.3.1.179, 2.3.1.41). Catalysed by 3-oxoacyl-[acyl-carrier-protein] synthase I: fabB (HER31_10025); 3-oxoacyl-[acyl-carrier-protein] synthase II: fabF (HER31_03615).
2) Acetoacetyl-[acp] <=> (3R)-3-Hydroxybutanoyl-[acyl-carrier protein]. (3R)-3-Hydroxybutanoyl-[acyl-carrier protein] + NADP+ <=> Acetoacetyl-[acp] + NADPH + H+ (R04533, EC 1.1.1.100). Catalysed by 3-oxoacyl-[acyl-carrier protein] reductase: fabG (HER31_03605), HER31_11340.
3) (3R)-3-Hydroxybutanoyl-[acyl-carrier protein] <=> But-2-enoyl-[acyl-carrier protein]. (3R)-3-Hydroxybutanoyl-[acyl-carrier protein] <=> But-2-enoyl-[acyl-carrier protein] + H2O (R04428, EC 4.2.1.59). Catalysed by 3-hydroxyacyl-[acyl-carrier protein] dehydratase / trans-2-decenoyl-[acyl-carrier protein] isomerase: fabA (HER31_06660); 3-hydroxyacyl-[acyl-carrier-protein] dehydratase: fabZ (HER31_11130).
4) But-2-enoyl-[acyl-carrier protein] <=> Butyryl-[acp]. Butyryl-[acp] + NAD+ <=> But-2-enoyl-[acyl-carrier protein] + NADH + H+ (R04429, EC 1.3.1.9). Catalysed by enoyl-[acyl-carrier protein] reductase / trans-2-enoyl-CoA reductase (NAD+): HER31_02240.
5) Butyryl-[acp] + Malonyl-[acyl-carrier protein] => 3-Oxohexanoyl-[acp]. Butyryl-[acp] + Malonyl-[acyl-carrier protein] <=> 3-Oxohexanoyl-[acp] + CO2 + Acyl-carrier protein (R04952, EC 2.3.1.179, 2.3.1.41). Catalysed by 3-oxoacyl-[acyl-carrier-protein] synthase I: fabB; 3-oxoacyl-[acyl-carrier-protein] synthase II: fabF.
6) 3-Oxohexanoyl-[acp] <=> (3R)-3-Hydroxyhexanoyl-[acyl-carrier protein]. (3R)-3-Hydroxyhexanoyl-[acyl-carrier protein] + NADP+ <=> 3-Oxohexanoyl-[acp] + NADPH + H+ (R04953, EC 1.1.1.100). Catalysed by 3-oxoacyl-[acyl-carrier protein] reductase: fabG, HER31_11340.
7) (3R)-3-Hydroxyhexanoyl-[acyl-carrier protein] <=> trans-Hex-2-enoyl-[acp]. (3R)-3-Hydroxyhexanoyl-[acyl-carrier protein] <=> trans-Hex-2-enoyl-[acp] + H2O (R04954, EC 4.2.1.59). Catalysed by 3-hydroxyacyl-[acyl-carrier protein] dehydratase / trans-2-decenoyl-[acyl-carrier protein] isomerase: fabA; 3-hydroxyacyl-[acyl-carrier-protein] dehydratase: fabZ.
8) trans-Hex-2-enoyl-[acp] <=> Hexanoyl-[acp]. Hexanoyl-[acp] + NAD+ <=> trans-Hex-2-enoyl-[acp] + NADH + H+ (R04955, EC 1.3.1.9). Catalysed by enoyl-[acyl-carrier protein] reductase / trans-2-enoyl-CoA reductase (NAD+): HER31_02240.
9) Hexanoyl-[acp] + Malonyl-[acyl-carrier protein] => 3-Oxooctanoyl-[acp]. Hexanoyl-[acp] + Malonyl-[acyl-carrier protein] <=> 3-Oxooctanoyl-[acp] + CO2 + Acyl-carrier protein (R04957, EC 2.3.1.179, 2.3.1.41). Catalysed by 3-oxoacyl-[acyl-carrier-protein] synthase I: fabB; 3-oxoacyl-[acyl-carrier-protein] synthase II: fabF.
10) 3-Oxooctanoyl-[acp] <=> (3R)-3-Hydroxyoctanoyl-[acyl-carrier protein]. (3R)-3-Hydroxyoctanoyl-[acyl-carrier protein] + NADP+ <=> 3-Oxooctanoyl-[acp] + NADPH + H+ (R04536, EC 1.1.1.100). Catalysed by 3-oxoacyl-[acyl-carrier protein] reductase: fabG, HER31_11340.
11) (3R)-3-Hydroxyoctanoyl-[acyl-carrier protein] <=> trans-Oct-2-enoyl-[acp]. (3R)-3-Hydroxyoctanoyl-[acyl-carrier protein] <=> trans-Oct-2-enoyl-[acp] + H2O (R04537, EC 4.2.1.59). Catalysed by 3-hydroxyacyl-[acyl-carrier protein] dehydratase / trans-2-decenoyl-[acyl-carrier protein] isomerase: fabA; 3-hydroxyacyl-[acyl-carrier-protein] dehydratase: fabZ.
12) trans-Oct-2-enoyl-[acp] <=> Octanoyl-[acp]. Octanoyl-[acp] + NAD+ <=> trans-Oct-2-enoyl-[acp] + NADH + H+ (R04958, EC 1.3.1.9). Catalysed by enoyl-[acyl-carrier protein] reductase / trans-2-enoyl-CoA reductase (NAD+): HER31_02240.
13) Octanoyl-[acp] + Malonyl-[acyl-carrier protein] => 3-Oxodecanoyl-[acp]. Octanoyl-[acp] + Malonyl-[acyl-carrier protein] <=> 3-Oxodecanoyl-[acp] + CO2 + Acyl-carrier protein (R04960, EC 2.3.1.179, 2.3.1.41). Catalysed by 3-oxoacyl-[acyl-carrier-protein] synthase I: fabB; 3-oxoacyl-[acyl-carrier-protein] synthase II: fabF.
14) 3-Oxodecanoyl-[acp] <=> (3R)-3-Hydroxydecanoyl-[acyl-carrier protein]. (3R)-3-Hydroxydecanoyl-[acyl-carrier protein] + NADP+ <=> 3-Oxodecanoyl-[acp] + NADPH (R04534, EC 1.1.1.100). Catalysed by 3-oxoacyl-[acyl-carrier protein] reductase: fabG, HER31_11340.
15) (3R)-3-Hydroxydecanoyl-[acyl-carrier protein] <=> trans-Dec-2-enoyl-[acp]. (3R)-3-Hydroxydecanoyl-[acyl-carrier protein] <=> trans-Dec-2-enoyl-[acp] + H2O (R04535, EC 4.2.1.59). Catalysed by 3-hydroxyacyl-[acyl-carrier protein] dehydratase / trans-2-decenoyl-[acyl-carrier protein] isomerase: fabA; 3-hydroxyacyl-[acyl-carrier-protein] dehydratase: fabZ.
16) trans-Dec-2-enoyl-[acp] <=> Decanoyl-[acp]. Decanoyl-[acp] + NAD+ <=> trans-Dec-2-enoyl-[acp] + NADH + H+ (R04961, EC 1.3.1.9). Catalysed by enoyl-[acyl-carrier protein] reductase / trans-2-enoyl-CoA reductase (NAD+): HER31_02240.
17) Decanoyl-[acp] + Malonyl-[acyl-carrier protein] => 3-Oxododecanoyl-[acp]. Decanoyl-[acp] + Malonyl-[acyl-carrier protein] <=> 3-Oxododecanoyl-[acp] + CO2 + Acyl-carrier protein (R04963, EC 2.3.1.179, 2.3.1.41). Catalysed by 3-oxoacyl-[acyl-carrier-protein] synthase I: fabB; 3-oxoacyl-[acyl-carrier-protein] synthase II: fabF.
18) 3-Oxododecanoyl-[acp] <=> (3R)-3-Hydroxydodecanoyl-[acyl-carrier protein]. (3R)-3-Hydroxydodecanoyl-[acyl-carrier protein] + NADP+ <=> 3-Oxododecanoyl-[acp] + NADPH + H+ (R04964, EC 1.1.1.100). Catalysed by 3-oxoacyl-[acyl-carrier protein] reductase: fabG, HER31_11340.
19) (3R)-3-Hydroxydodecanoyl-[acyl-carrier protein] <=> trans-Dodec-2-enoyl-[acp]. (3R)-3-Hydroxydodecanoyl-[acyl-carrier protein] <=> trans-Dodec-2-enoyl-[acp] + H2O (R04965, EC 4.2.1.59). Catalysed by 3-hydroxyacyl-[acyl-carrier protein] dehydratase / trans-2-decenoyl-[acyl-carrier protein] isomerase: fabA; 3-hydroxyacyl-[acyl-carrier-protein] dehydratase: fabZ.
20) trans-Dodec-2-enoyl-[acp] <=> Dodecanoyl-[acyl-carrier protein]. Dodecanoyl-[acyl-carrier protein] + NAD+ <=> trans-Dodec-2-enoyl-[acp] + NADH + H+ (R04724, EC 1.3.1.9). Catalysed by enoyl-[acyl-carrier protein] reductase / trans-2-enoyl-CoA reductase (NAD+): HER31_02240.
21) Dodecanoyl-[acyl-carrier protein] + Malonyl-[acyl-carrier protein] => 3-Oxotetradecanoyl-[acp]. Dodecanoyl-[acyl-carrier protein] + Malonyl-[acyl-carrier protein] <=> 3-Oxotetradecanoyl-[acp] + CO2 + Acyl-carrier protein (R04726, EC 2.3.1.179, 2.3.1.41). Catalysed by 3-oxoacyl-[acyl-carrier-protein] synthase I: fabB; 3-oxoacyl-[acyl-carrier-protein] synthase II: fabF.
22) 3-Oxotetradecanoyl-[acp] <=> (3R)-3-Hydroxytetradecanoyl-[acyl-carrier protein]. (3R)-3-Hydroxytetradecanoyl-[acyl-carrier protein] + NADP+ <=> 3-Oxotetradecanoyl-[acp] + NADPH + H+ (R04566, EC 1.1.1.100). Catalysed by 3-oxoacyl-[acyl-carrier protein] reductase: fabG, HER31_11340.
23) (3R)-3-Hydroxytetradecanoyl-[acyl-carrier protein] <=> trans-Tetradec-2-enoyl-[acp]. (3R)-3-Hydroxytetradecanoyl-[acyl-carrier protein] <=> trans-Tetradec-2-enoyl-[acp] + H2O (R04568, EC 4.2.1.59). Catalysed by 3-hydroxyacyl-[acyl-carrier protein] dehydratase / trans-2-decenoyl-[acyl-carrier protein] isomerase: fabA; 3-hydroxyacyl-[acyl-carrier-protein] dehydratase: fabZ.
24) trans-Tetradec-2-enoyl-[acp] <=> Tetradecanoyl-[acp]. Tetradecanoyl-[acp] + NAD+ <=> trans-Tetradec-2-enoyl-[acp] + NADH + H+ (R04966, EC 1.3.1.9). Catalysed by enoyl-[acyl-carrier protein] reductase / trans-2-enoyl-CoA reductase (NAD+): HER31_02240.
25) Tetradecanoyl-[acp] + Malonyl-[acyl-carrier protein] => 3-Oxohexadecanoyl-[acp]. Tetradecanoyl-[acp] + Malonyl-[acyl-carrier protein] <=> 3-Oxohexadecanoyl-[acp] + CO2 + Acyl-carrier protein (R04968, EC 2.3.1.179, 2.3.1.41). Catalysed by 3-oxoacyl-[acyl-carrier-protein] synthase I: fabB; 3-oxoacyl-[acyl-carrier-protein] synthase II: fabF.
26) 3-Oxohexadecanoyl-[acp] <=> (3R)-3-Hydroxypalmitoyl-[acyl-carrier protein]. (3R)-3-Hydroxypalmitoyl-[acyl-carrier protein] + NADP+ <=> 3-Oxohexadecanoyl-[acp] + NADPH + H+ (R04543, EC 1.1.1.100). Catalysed by 3-oxoacyl-[acyl-carrier protein] reductase: fabG, HER31_11340.
27) (3R)-3-Hydroxypalmitoyl-[acyl-carrier protein] <=> trans-Hexadec-2-enoyl-[acp]. (3R)-3-Hydroxypalmitoyl-[acyl-carrier protein] <=> trans-Hexadec-2-enoyl-[acp] + H2O (R04544, EC 4.2.1.59). Catalysed by 3-hydroxyacyl-[acyl-carrier protein] dehydratase / trans-2-decenoyl-[acyl-carrier protein] isomerase: fabA; 3-hydroxyacyl-[acyl-carrier-protein] dehydratase: fabZ.
28) trans-Hexadec-2-enoyl-[acp] <=> Hexadecanoyl-[acp]. Hexadecanoyl-[acp] + NAD+ <=> trans-Hexadec-2-enoyl-[acp] + NADH + H+ (R04969, EC 1.3.1.9). Catalysed by enoyl-[acyl-carrier protein] reductase / trans-2-enoyl-CoA reductase (NAD+): HER31_02240.

## Fatty acid biosynthesis, initiation (module M00082, complete in this genome)
1) Acetyl-CoA <=> Malonyl-CoA. ATP + Acetyl-CoA + HCO3- <=> ADP + Orthophosphate + Malonyl-CoA (R00742, EC 6.4.1.2). Catalysed by acetyl-CoA carboxylase, biotin carboxylase subunit: accC (HER31_17890); acetyl-CoA carboxylase carboxyl transferase subunit alpha: accA (HER31_11105); acetyl-CoA carboxylase carboxyl transferase subunit beta: HER31_10000; acetyl-CoA carboxylase biotin carboxyl carrier protein: HER31_17895.
2) Malonyl-CoA => Malonyl-[acyl-carrier protein]. Malonyl-CoA + Acyl-carrier protein <=> CoA + Malonyl-[acyl-carrier protein] (R01626, EC 2.3.1.39). Catalysed by [acyl-carrier-protein] S-malonyltransferase: fabD (HER31_03600).
3) From the substrate of step 1: Acetyl-CoA => Acetyl-[acyl-carrier protein]. Reaction R01624. No gene is listed for this step.
4) Acetyl-[acyl-carrier protein] + Malonyl-[acyl-carrier protein] => Acetoacetyl-[acp]. Reaction R04355 (fabB, fabF), as in step 1 of module M00083.
- Alternative to steps 3-4: Acetyl-CoA + Malonyl-[acyl-carrier protein] => Acetoacetyl-[acp]. Acetyl-CoA + Malonyl-[acyl-carrier protein] <=> Acetoacetyl-[acp] + CoA + CO2 (R10707, EC 2.3.1.180). Catalysed by 3-oxoacyl-[acyl-carrier-protein] synthase III: HER31_03595, HER31_08210.

## Further reactions
- Hexadecanoic acid => Palmitoyl-CoA. ATP + Hexadecanoic acid + CoA <=> AMP + Palmitoyl-CoA + Diphosphate (R01280, EC 6.2.1.3). Catalysed by long-chain-fatty-acid---CoA ligase: HER31_03075, fadD (HER31_07570), fadD (HER31_07580), HER31_10640, HER31_13280, HER31_15885, HER31_16300.
- Acyl-[acyl-carrier protein] + Malonyl-[acyl-carrier protein] => 3-Oxoacyl-[acyl-carrier protein]. Acyl-[acyl-carrier protein] + Malonyl-[acyl-carrier protein] <=> 3-Oxoacyl-[acyl-carrier protein] + CO2 + Acyl-carrier protein (R02768, EC 2.3.1.179, 2.3.1.41). Catalysed by 3-oxoacyl-[acyl-carrier-protein] synthase I: fabB; 3-oxoacyl-[acyl-carrier-protein] synthase II: fabF.
- 3-Oxoacyl-[acyl-carrier protein] <=> (3R)-3-Hydroxyacyl-[acyl-carrier protein]. (3R)-3-Hydroxyacyl-[acyl-carrier protein] + NADP+ <=> 3-Oxoacyl-[acyl-carrier protein] + NADPH + H+ (R02767, EC 1.1.1.100). Catalysed by 3-oxoacyl-[acyl-carrier protein] reductase: fabG, HER31_11340.
- (3R)-3-Hydroxyacyl-[acyl-carrier protein] <=> trans-2,3-Dehydroacyl-[acyl-carrier protein]. (3R)-3-Hydroxyacyl-[acyl-carrier protein] <=> trans-2,3-Dehydroacyl-[acyl-carrier protein] + H2O (R10208, EC 4.2.1.59). Catalysed by 3-hydroxyacyl-[acyl-carrier protein] dehydratase / trans-2-decenoyl-[acyl-carrier protein] isomerase: fabA; 3-hydroxyacyl-[acyl-carrier-protein] dehydratase: fabZ.
- trans-2,3-Dehydroacyl-[acyl-carrier protein] <=> Acyl-[acyl-carrier protein]. Acyl-[acyl-carrier protein] + NAD+ <=> trans-2,3-Dehydroacyl-[acyl-carrier protein] + NADH + H+ (R01403, EC 1.3.1.9). Catalysed by enoyl-[acyl-carrier protein] reductase / trans-2-enoyl-CoA reductase (NAD+): HER31_02240.
- Hexadecanoyl-[acp] + Malonyl-[acyl-carrier protein] => 3-Oxostearoyl-[acp]. Hexadecanoyl-[acp] + Malonyl-[acyl-carrier protein] <=> 3-Oxostearoyl-[acp] + Acyl-carrier protein + CO2 (R07762, EC 2.3.1.179, 2.3.1.41). Catalysed by 3-oxoacyl-[acyl-carrier-protein] synthase I: fabB; 3-oxoacyl-[acyl-carrier-protein] synthase II: fabF.
- 3-Oxostearoyl-[acp] <=> (3R)-3-Hydroxyoctadecanoyl-[acyl-carrier protein]. 3-Oxostearoyl-[acp] + NADPH + H+ <=> (3R)-3-Hydroxyoctadecanoyl-[acyl-carrier protein] + NADP+ (R07763, EC 1.1.1.100). Catalysed by 3-oxoacyl-[acyl-carrier protein] reductase: fabG, HER31_11340.
- (3R)-3-Hydroxyoctadecanoyl-[acyl-carrier protein] <=> (2E)-Octadecenoyl-[acp]. (3R)-3-Hydroxyoctadecanoyl-[acyl-carrier protein] <=> (2E)-Octadecenoyl-[acp] + H2O (R07764, EC 2.3.1.-, 4.2.1.-). Catalysed by 3-hydroxyacyl-[acyl-carrier-protein] dehydratase: fabZ.
- trans-Dec-2-enoyl-[acp] <=> cis-Dec-3-enoyl-[acp] (R07639, EC 5.3.3.14). Catalysed by 3-hydroxyacyl-[acyl-carrier protein] dehydratase / trans-2-decenoyl-[acyl-carrier protein] isomerase: fabA.
- Long-chain fatty acid => Long-chain acyl-CoA. ATP + Long-chain fatty acid + CoA <=> AMP + Diphosphate + Long-chain acyl-CoA (R00390, EC 6.2.1.3). Catalysed by long-chain-fatty-acid---CoA ligase: HER31_03075, fadD, HER31_10640, HER31_13280, HER31_15885, HER31_16300.

## Other genes on the map
- acpP (HER31_03610): acyl carrier protein [K02078]

## Modules complete in this genome
- beta-Oxidation, acyl-CoA synthesis (M00086)
- Fatty acid biosynthesis, initiation (M00082)
- Fatty acid biosynthesis, elongation (M00083)
